A KEGG organism pathway
Organism: Mycoplasma nasistruthionis (Prokaryotes > Bacteria > Mycoplasmatota > Mycoplasma)
Derived from the reference map by orthology, which does not show that the pathway is active here.

Reactions
* Inosine <=> Hypoxanthine. Inosine + Orthophosphate <=> Hypoxanthine + alpha-D-Ribose 1-phosphate (R01863, EC 2.4.2.1). Catalysed by purine-nucleoside phosphorylase: deoD (FG904_03260).
* AMP <=> ADP. ATP + AMP <=> 2 ADP (R00127, EC 2.7.4.3). Catalysed by adenylate kinase: FG904_02420.
* GMP <=> GDP. ATP + GMP <=> ADP + GDP (R00332, EC 2.7.4.8). Catalysed by guanylate kinase: FG904_01910.
* Guanosine <=> Guanine. Guanosine + Orthophosphate <=> Guanine + alpha-D-Ribose 1-phosphate (R02147, EC 2.4.2.1). Catalysed by purine-nucleoside phosphorylase: deoD.
* D-Ribose 5-phosphate => 5-Phospho-alpha-D-ribose 1-diphosphate. ATP + D-Ribose 5-phosphate <=> AMP + 5-Phospho-alpha-D-ribose 1-diphosphate (R01049, EC 2.7.6.1). Catalysed by ribose-phosphate pyrophosphokinase: FG904_02445.
* 1-(5'-Phosphoribosyl)-5-amino-4-imidazolecarboxamide <=> 5-Amino-4-imidazolecarboxyamide. 1-(5'-Phosphoribosyl)-5-amino-4-imidazolecarboxamide + Diphosphate <=> 5-Amino-4-imidazolecarboxyamide + 5-Phospho-alpha-D-ribose 1-diphosphate (R04378, EC 2.4.2.7). Catalysed by adenine phosphoribosyltransferase: FG904_00165.
* Hypoxanthine => IMP. IMP + Diphosphate <=> Hypoxanthine + 5-Phospho-alpha-D-ribose 1-diphosphate (R01132, EC 2.4.2.8). Catalysed by hypoxanthine phosphoribosyltransferase: hpt (FG904_02175).
* Adenine <=> Deoxyadenosine. Deoxyadenosine + Orthophosphate <=> Adenine + 2-Deoxy-D-ribose 1-phosphate (R02557, EC 2.4.2.1). Catalysed by purine-nucleoside phosphorylase: deoD.
* dAMP <=> dADP. ATP + dAMP <=> ADP + dADP (R01547, EC 2.7.4.3). Catalysed by adenylate kinase: FG904_02420.
* Deoxyinosine <=> Hypoxanthine. Deoxyinosine + Orthophosphate <=> Hypoxanthine + 2-Deoxy-D-ribose 1-phosphate (R02748, EC 2.4.2.1). Catalysed by purine-nucleoside phosphorylase: deoD.
* AMP <=> Adenine. AMP + Diphosphate <=> Adenine + 5-Phospho-alpha-D-ribose 1-diphosphate (R00190, EC 2.4.2.7). Catalysed by adenine phosphoribosyltransferase: FG904_00165.
* Adenosine <=> Adenine. Adenosine + Orthophosphate <=> Adenine + alpha-D-Ribose 1-phosphate (R01561, EC 2.4.2.1). Catalysed by purine-nucleoside phosphorylase: deoD.
* Xanthine => Xanthosine 5'-phosphate. Xanthosine 5'-phosphate + Diphosphate <=> Xanthine + 5-Phospho-alpha-D-ribose 1-diphosphate (R02142, EC 2.4.2.8). Catalysed by hypoxanthine phosphoribosyltransferase: hpt.
* Xanthosine <=> Xanthine. Xanthosine + Orthophosphate <=> Xanthine + alpha-D-Ribose 1-phosphate (R02297, EC 2.4.2.1). Catalysed by purine-nucleoside phosphorylase: deoD.
* Guanine => GMP. GMP + Diphosphate <=> Guanine + 5-Phospho-alpha-D-ribose 1-diphosphate (R01229, EC 2.4.2.8). Catalysed by hypoxanthine phosphoribosyltransferase: hpt.
* dGMP <=> dGDP. ATP + dGMP <=> ADP + dGDP (R02090, EC 2.7.4.8). Catalysed by guanylate kinase: FG904_01910.
* dZMP => dZDP. dZMP + ATP <=> dZDP + ADP (R12852, EC 2.7.4.8). Catalysed by guanylate kinase: FG904_01910.
* Deoxyguanosine <=> Guanine. Deoxyguanosine + Orthophosphate <=> Guanine + 2-Deoxy-D-ribose 1-phosphate (R01969, EC 2.4.2.1). Catalysed by purine-nucleoside phosphorylase: deoD.
* alpha-D-Ribose 1-phosphate <=> D-Ribose 5-phosphate (R01057, EC 5.4.2.7). Catalysed by phosphopentomutase: FG904_01330.
* 2',3'-Cyclic AMP => 3'-AMP. 2',3'-Cyclic AMP + H2O <=> 3'-AMP (R03537, EC 3.1.4.16). Catalysed by 2',3'-cyclic-nucleotide 2'-phosphodiesterase: FG904_03150.
* 2',3'-Cyclic GMP => Guanosine 3'-phosphate. 2',3'-Cyclic GMP + H2O <=> Guanosine 3'-phosphate (R05135, EC 3.1.4.16). Catalysed by 2',3'-cyclic-nucleotide 2'-phosphodiesterase: FG904_03150.

Name of this pathway: Purine metabolism - Mycoplasma nasistruthionis
KEGG pathway mnh00230
Class: Metabolism > Nucleotide metabolism

Modules complete in this genome
* PRPP biosynthesis, ribose-5P => PRPP (M00005)
